Organism: Pseudotabrizicola algicola. Proteins placed by automatic annotation (unreviewed entries).

Sub-pathway: L-cysteine from L-serine
Step 1 of 2: serine O-acetyltransferase (EC 2.3.1.30). Genes: cysE (G3572_05830, A0A6B3RKF0)
  L-serine + acetyl-CoA = O-acetyl-L-serine + CoA [RHEA:24560]

Pathway: L-cysteine biosynthesis (amino-acid biosynthesis) in Pseudotabrizicola algicola.
